TRNA-queuosine biosynthesis in Vreelandella aquamarina

Class: tRNA modification. Proteins placed by automatic annotation (unreviewed entries).

Member: preQ1 synthase (EC 1.7.1.13). Genes: queF (HMEPL2_37820, A0A1N6HVE2)
  7-aminomethyl-7-carbaguanine + 2 NADP(+) = 7-cyano-7-carbaguanine + 2 NADPH + 3 H(+) [RHEA:13409]
Member: tRNA-guanosine(34) preQ1 transglycosylase (EC 2.4.2.29). Genes: tgt (HMEPL2_31460, A0A1N6DAX5)
  7-aminomethyl-7-carbaguanine + guanosine(34) in tRNA = 7-aminomethyl-7-carbaguanosine(34) in tRNA + guanine [RHEA:24104]
Member: S-adenosylmethionine:tRNA ribosyltransferase-isomerase (EC 2.4.99.17). Genes: queA (HMEPL2_31470, A0A0D7UYY0)
  7-aminomethyl-7-carbaguanosine(34) in tRNA + S-adenosyl-L-methionine = epoxyqueuosine(34) in tRNA + adenine + L-methionine + 2 H(+) [RHEA:32155]
Member: epoxyqueuosine reductase (EC 1.17.99.6). Genes: queG (HMEPL2_09650, A0A6F8XA57)
  epoxyqueuosine(34) in tRNA + AH2 = queuosine(34) in tRNA + A + H2O [RHEA:32159]
